Lipoic acid metabolism - Caloranaerobacter azorensis
KEGG pathway cazo00785
Organism: Caloranaerobacter azorensis (Prokaryotes > Bacteria > other Bacillota > Caloranaerobacter)
Derived from the reference map by orthology, which does not show that the pathway is active here.
Class: Metabolism > Metabolism of cofactors and vitamins

Reactions:
* Enzyme N6-(dihydrolipoyl)lysine <=> Enzyme N6-(lipoyl)lysine. Enzyme N6-(dihydrolipoyl)lysine + NAD+ <=> Enzyme N6-(lipoyl)lysine + NADH + H+ (R07618, EC 1.8.1.4). Catalysed by dihydrolipoyl dehydrogenase: lpdA (G3A45_09850).
* Dihydrolipoylprotein <=> Lipoylprotein. Dihydrolipoylprotein + NAD+ <=> Lipoylprotein + NADH + H+ (R03815, EC 1.8.1.4). Catalysed by dihydrolipoyl dehydrogenase: lpdA.
* (R)-Lipoate => Lipoyl-AMP. ATP + (R)-Lipoate <=> Diphosphate + Lipoyl-AMP (R07770, EC 6.3.1.20). Catalysed by lipoate---protein ligase: G3A45_09845.
* Octanoic acid => [Lipoyl-carrier protein E2]-N6-octanoyl-L-lysine. ATP + Octanoic acid + Lipoyl-carrier protein E2 <=> [Lipoyl-carrier protein E2]-N6-octanoyl-L-lysine + AMP + Diphosphate (R12429, EC 6.3.1.20). Catalysed by lipoate---protein ligase: G3A45_09845.
* (R)-Lipoate => Lipoylprotein. ATP + (R)-Lipoate + Glycine cleavage system H <=> Lipoylprotein + AMP + Diphosphate (R12433, EC 6.3.1.20). Catalysed by lipoate---protein ligase: G3A45_09845.
* Dihydrolipoate => Dihydrolipoyl-AMP. ATP + Dihydrolipoate <=> Dihydrolipoyl-AMP + Diphosphate (R12434). Catalysed by lipoate---protein ligase: G3A45_09845.
* (R)-Lipoate => Enzyme N6-(lipoyl)lysine. ATP + (R)-Lipoate + Lipoyl-carrier protein E2 <=> Enzyme N6-(lipoyl)lysine + AMP + Diphosphate (R12449, EC 6.3.1.20). Catalysed by lipoate---protein ligase: G3A45_09845.

Modules complete in this genome:
* Pyruvate oxidation, pyruvate => acetyl-CoA (M00307)
